Pathway: Vitamin B6 metabolism - Mycolicibacterium doricum
KEGG pathway mdr00750
Organism: Mycolicibacterium doricum (Prokaryotes > Bacteria > Actinomycetota > Mycolicibacterium)
Projected from a reference pathway through KEGG orthologs, so not all of it need apply to this organism.
Class: Metabolism > Metabolism of cofactors and vitamins

## Reactions
* 2-Oxo-3-hydroxy-4-phosphobutanoate <=> O-Phospho-4-hydroxy-L-threonine. O-Phospho-4-hydroxy-L-threonine + 2-Oxoglutarate <=> 2-Oxo-3-hydroxy-4-phosphobutanoate + L-Glutamate (R05085, EC 2.6.1.52). Catalysed by phosphoserine aminotransferase: serC (MDOR_31440).
* Pyridoxine phosphate => Pyridoxal phosphate. Pyridoxine phosphate + Oxygen <=> Hydrogen peroxide + Pyridoxal phosphate (R00278, EC 1.4.3.5). Catalysed by pyridoxamine 5'-phosphate oxidase: pdxH (MDOR_31380).
* D-Ribose 5-phosphate + D-Glyceraldehyde 3-phosphate + L-Glutamine => Pyridoxal phosphate. D-Ribose 5-phosphate + D-Glyceraldehyde 3-phosphate + L-Glutamine <=> Pyridoxal phosphate + L-Glutamate + 3 H2O + Orthophosphate (R10089, EC 4.3.3.6). Catalysed by pyridoxal 5'-phosphate synthase pdxS subunit: pdxS (MDOR_15880); pyridoxal 5'-phosphate synthase pdxT subunit: pdxT (MDOR_15900).
* O-Phospho-4-hydroxy-L-threonine => 4-Hydroxy-L-threonine. O-Phospho-4-hydroxy-L-threonine + H2O <=> 4-Hydroxy-L-threonine + Orthophosphate (R05086, EC 4.2.3.1). Catalysed by threonine synthase: thrC (MDOR_27480).
* Pyridoxine <=> Pyridoxal. Pyridoxine + Oxygen <=> Pyridoxal + Hydrogen peroxide (R01711, EC 1.4.3.5). Catalysed by pyridoxamine 5'-phosphate oxidase: pdxH.
* Pyridoxamine phosphate => Pyridoxal phosphate. Pyridoxamine phosphate + H2O + Oxygen <=> Pyridoxal phosphate + Ammonia + Hydrogen peroxide (R00277, EC 1.4.3.5). Catalysed by pyridoxamine 5'-phosphate oxidase: pdxH.
* Pyridoxamine <=> Pyridoxal. Pyridoxamine + H2O + Oxygen <=> Pyridoxal + Ammonia + Hydrogen peroxide (R01710, EC 1.4.3.5). Catalysed by pyridoxamine 5'-phosphate oxidase: pdxH.

## Modules complete in this genome
* Pyridoxal phosphate biosynthesis, R5P + glyceraldehyde-3P + glutamine => pyridoxal-P (M00916)
